Organism: Solanum tuberosum
Source: MapMan bin assignment (PLAZA 5.0)

Genes assigned to this bin (5):
- LOC102598085 (probable leucine-rich repeat receptor-like serine/threonine-protein kinase At5g15730)
- LOC102605911 (probable leucine-rich repeat receptor-like serine/threonine-protein kinase At5g15730)
- LOC102579593 (probable LRR receptor-like serine/threonine-protein kinase At1g67720)
- LOC102594172 (probable LRR receptor-like serine/threonine-protein kinase At1g67720)
- LOC102586519 (probable LRR receptor-like serine/threonine-protein kinase At5g48740)

MapMan bin: Protein modification > phosphorylation > TKL protein kinase superfamily > protein kinase (LRR-I)
Identifier: 18.4.1.1
Parent bin: Protein modification > phosphorylation > TKL protein kinase superfamily
